A KEGG organism pathway
Organism: Serratia ficaria (Prokaryotes > Bacteria > Enterobacteria > Serratia)
Genes are placed on KEGG's reference pathway by orthology. The organism may not use every step.

## Reaction sequence 1
1) Pyruvate => (S)-2-Acetolactate. (S)-2-Acetolactate + CO2 <=> 2 Pyruvate (R00226, EC 2.2.1.6). Catalysed by acetolactate synthase I/II/III large subunit: ilvG (SAMEA4384070_4685), ilvB_1 (SAMEA4384070_0756), ilvI (SAMEA4384070_0772), budB (SAMEA4384070_3563), ilvB_2 (SAMEA4384070_4071); acetolactate synthase I/III small subunit: ilvN (SAMEA4384070_0755), ilvH (SAMEA4384070_0773); acetolactate synthase II small subunit: ilvM (SAMEA4384070_4684).
2) (S)-2-Acetolactate <=> 3-Hydroxy-3-methyl-2-oxobutanoic acid (R05071, EC 1.1.1.86). Catalysed by ketol-acid reductoisomerase: ilvC (SAMEA4384070_4676).
3) 3-Hydroxy-3-methyl-2-oxobutanoic acid <=> (R)-2,3-Dihydroxy-3-methylbutanoate. (R)-2,3-Dihydroxy-3-methylbutanoate + NADP+ <=> 3-Hydroxy-3-methyl-2-oxobutanoic acid + NADPH + H+ (R04440, EC 1.1.1.86). Catalysed by ketol-acid reductoisomerase: ilvC.
* Alternative to steps 2-3: (S)-2-Acetolactate => (R)-2,3-Dihydroxy-3-methylbutanoate. (R)-2,3-Dihydroxy-3-methylbutanoate + NADP+ <=> (S)-2-Acetolactate + NADPH + H+ (R04439, EC 1.1.1.86). Catalysed by ketol-acid reductoisomerase: ilvC.
4) (R)-2,3-Dihydroxy-3-methylbutanoate => 3-Methyl-2-oxobutanoic acid. (R)-2,3-Dihydroxy-3-methylbutanoate <=> 3-Methyl-2-oxobutanoic acid + H2O (R04441, EC 4.2.1.9). Catalysed by dihydroxy-acid dehydratase: ilvD_2 (SAMEA4384070_4682).
5) 3-Methyl-2-oxobutanoic acid => L-Valine. L-Valine + 2-Oxoglutarate <=> 3-Methyl-2-oxobutanoic acid + L-Glutamate (R01214, EC 2.6.1.42). Catalysed by branched-chain amino acid aminotransferase: ilvE (SAMEA4384070_4683).
6) New starting compound: 2-Oxobutanoate => (S)-2-Aceto-2-hydroxybutanoate. Pyruvate + 2-Oxobutanoate <=> (S)-2-Aceto-2-hydroxybutanoate + CO2 (R08648, EC 2.2.1.6). Catalysed by acetolactate synthase I/II/III large subunit: ilvG, ilvB_1, ilvI, budB, ilvB_2; acetolactate synthase I/III small subunit: ilvN, ilvH; acetolactate synthase II small subunit: ilvM.
7) (S)-2-Aceto-2-hydroxybutanoate <=> (R)-3-Hydroxy-3-methyl-2-oxopentanoate (R05069, EC 1.1.1.86). Catalysed by ketol-acid reductoisomerase: ilvC.
8) (R)-3-Hydroxy-3-methyl-2-oxopentanoate <=> (R)-2,3-Dihydroxy-3-methylpentanoate. (R)-2,3-Dihydroxy-3-methylpentanoate + NADP+ <=> (R)-3-Hydroxy-3-methyl-2-oxopentanoate + NADPH + H+ (R05068, EC 1.1.1.86). Catalysed by ketol-acid reductoisomerase: ilvC.
9) (R)-2,3-Dihydroxy-3-methylpentanoate => (S)-3-Methyl-2-oxopentanoic acid. (R)-2,3-Dihydroxy-3-methylpentanoate <=> (S)-3-Methyl-2-oxopentanoic acid + H2O (R05070, EC 4.2.1.9). Catalysed by dihydroxy-acid dehydratase: ilvD_2.
10) (S)-3-Methyl-2-oxopentanoic acid => L-Isoleucine. L-Isoleucine + 2-Oxoglutarate <=> (S)-3-Methyl-2-oxopentanoic acid + L-Glutamate (R02199, EC 2.6.1.42). Catalysed by branched-chain amino acid aminotransferase: ilvE.

## Reaction sequence 2
1) 3-Methyl-2-oxobutanoic acid + Acetyl-CoA => alpha-Isopropylmalate. alpha-Isopropylmalate + CoA <=> Acetyl-CoA + 3-Methyl-2-oxobutanoic acid + H2O (R01213, EC 2.3.3.13). Catalysed by 2-isopropylmalate synthase: leuA_1 (SAMEA4384070_0768), leuA_2 (SAMEA4384070_1910).
2) alpha-Isopropylmalate <=> (2R,3S)-3-Isopropylmalate. alpha-Isopropylmalate <=> 2-Isopropylmaleate + H2O (R03968, EC 4.2.1.33). Catalysed by 3-isopropylmalate/(R)-2-methylmalate dehydratase large subunit: leuC1 (SAMEA4384070_0766); 3-isopropylmalate/(R)-2-methylmalate dehydratase small subunit: leuD1 (SAMEA4384070_0765). Then: (2R,3S)-3-Isopropylmalate <=> 2-Isopropylmaleate + H2O (R04001, EC 4.2.1.33). Catalysed by 3-isopropylmalate/(R)-2-methylmalate dehydratase large subunit: leuC1; 3-isopropylmalate/(R)-2-methylmalate dehydratase small subunit: leuD1.
3) (2R,3S)-3-Isopropylmalate => 4-Methyl-2-oxopentanoate. (2R,3S)-3-Isopropylmalate + NAD+ <=> (2S)-2-Isopropyl-3-oxosuccinate + NADH + H+ (R04426, EC 1.1.1.85). Catalysed by 3-isopropylmalate dehydrogenase: leuB (SAMEA4384070_0767). Then: 4-Methyl-2-oxopentanoate + CO2 <=> (2S)-2-Isopropyl-3-oxosuccinate (R01652). Non-enzymatic.

## Reaction sequence 3 (genes listed for only part of it)
1) Pyruvate => (R)-2-Methylmalate. Reaction R07399. No gene is listed for this step.
2) (R)-2-Methylmalate => 2-Methylmaleate. (R)-2-Methylmalate <=> 2-Methylmaleate + H2O (R03896, EC 4.2.1.35). Catalysed by 3-isopropylmalate/(R)-2-methylmalate dehydratase large subunit: leuC1; 3-isopropylmalate/(R)-2-methylmalate dehydratase small subunit: leuD1.
3) 2-Methylmaleate => D-erythro-3-Methylmalate. 2-Methylmaleate + H2O <=> D-erythro-3-Methylmalate (R03898, EC 4.2.1.35). Catalysed by 3-isopropylmalate/(R)-2-methylmalate dehydratase large subunit: leuC1; 3-isopropylmalate/(R)-2-methylmalate dehydratase small subunit: leuD1.
4) D-erythro-3-Methylmalate => 2-Oxobutanoate. 2-Oxobutanoate + CO2 + NADH + H+ <=> D-erythro-3-Methylmalate + NAD+ (R00994, EC 1.1.1.85). Catalysed by 3-isopropylmalate dehydrogenase: leuB.

## Further reactions
* L-Threonine => 2-Oxobutanoate. L-Threonine <=> 2-Oxobutanoate + Ammonia (R00996, EC 4.3.1.19). Catalysed by threonine dehydratase: ilvA (SAMEA4384070_4681), tdcB_1 (SAMEA4384070_0007).
* 3-Methyl-2-oxobutanoic acid <=> L-Valine. L-Valine + Pyruvate <=> 3-Methyl-2-oxobutanoic acid + L-Alanine (R01215, EC 2.6.1.66). Catalysed by valine--pyruvate aminotransferase: aspC_1 (SAMEA4384070_0020); alanine-synthesizing transaminase: SAMEA4384070_3426.
* L-Leucine <=> 4-Methyl-2-oxopentanoate. L-Leucine + 2-Oxoglutarate <=> 4-Methyl-2-oxopentanoate + L-Glutamate (R01090, EC 2.6.1.42). Catalysed by branched-chain amino acid aminotransferase: ilvE.

This pathway is Valine, leucine and isoleucine biosynthesis - Serratia ficaria.
KEGG pathway sfj00290
Class: Metabolism > Amino acid metabolism

## Modules complete in this genome
* Valine/isoleucine biosynthesis, pyruvate => valine / 2-oxobutanoate => isoleucine (M00019)
* Isoleucine biosynthesis, threonine => 2-oxobutanoate => isoleucine (M00570)
* Leucine biosynthesis, 2-oxoisovalerate => 2-oxoisocaproate (M00432)
